Sphingolipid metabolism - Chryseobacterium capnotolerans
KEGG pathway ccao00600
Organism: Chryseobacterium capnotolerans (Prokaryotes > Bacteria > Bacteroidota > Chryseobacterium)
The steps and any description are KEGG's general ones. This genome's genes are matched to them by orthology.
Class: Metabolism > Lipid metabolism

Reactions:
Glucosylceramide => N-Acylsphingosine. Glucosylceramide + H2O <=> D-Glucose + N-Acylsphingosine (R01498, EC 3.2.1.45). Catalysed by glucosylceramidase: H5J24_11320, H5J24_11335.
Gangliotriaosylceramide-II3 sulfate => Lactosylceramide sulfate. Gangliotriaosylceramide-II3 sulfate + H2O <=> Lactosylceramide sulfate + N-Acetyl-D-galactosamine (R12963, EC 3.2.1.52). Catalysed by hexosaminidase: H5J24_14160.
Globoside => alpha-D-Galactosyl-(1->4)-beta-D-galactosyl-(1->4)-beta-D-glucosyl-(1<->1)-ceramide. alpha-D-Galactosyl-(1->4)-beta-D-galactosyl-(1->4)-beta-D-glucosyl-(1<->1)-ceramide + N-Acetyl-D-galactosamine <=> Globoside + H2O (R04184, EC 3.2.1.52). Catalysed by hexosaminidase: H5J24_14160.
N-Acetyl-D-galactosaminyl-(N-acetylneuraminyl)-D-galactosyl-D-glucosylceramide => GM3. N-Acetyl-D-galactosaminyl-(N-acetylneuraminyl)-D-galactosyl-D-glucosylceramide + H2O <=> GM3 + N-Acetyl-D-galactosamine (R04586, EC 3.2.1.52). Catalysed by hexosaminidase: H5J24_14160.
GA2 => Lactosylceramide. GA2 + H2O <=> Lactosylceramide + N-Acetyl-D-galactosamine (R03492, EC 3.2.1.52). Catalysed by hexosaminidase: H5J24_14160.
D-Glucosylsphingosine => Sphingosine. D-Glucosylsphingosine + H2O <=> D-Glucose + Sphingosine (R13178, EC 3.2.1.45). Catalysed by glucosylceramidase: H5J24_11320, H5J24_11335.
